Psolitum (Penicillium-GEMs): flavin biosynthesis II (archaea)
Organism: Penicillium solitum
7 reactions and 7 genes.
The model file names no subsystems; reactions are grouped by the subsystem or pathway that their identifiers have in BiGG, VMH, KEGG or MetaCyc, so a group may be only a fragment of its pathway.

1. no name ENZRXN-16084
   NADH + H+ + 2,5-diamino-6-(5-phospho-D-ribosylamino)pyrimidin-4(3H)-one -> 2,5-diamino-6-(5-phospho-D-ribitylamino)pyrimidin-4(3H)-one + NAD+  (CCO-CYTOSOL)
   Genes: PENSP10T00000001163 or PENSP10T00000001420

2. 2,5-diamino-6-(5-phosphoribitylamino)pyrimidin-4(3H)-one deaminase
   H+ + 2,5-diamino-6-(5-phospho-D-ribitylamino)pyrimidin-4(3H)-one + H2O -> ammonium + 5-amino-6-(5-phospho-D-ribitylamino)uracil  (CCO-CYTOSOL)
   Genes: PENSP10T00000011276

3. 5-amino-6-(5-phosphoribitylamino)uracil phosphatase
   H2O + 5-amino-6-(5-phospho-D-ribitylamino)uracil -> phosphate + 5-amino-6-(D-ribitylamino)uracil  (CCO-CYTOSOL)

4. no name LUMAZINESYN-ENZRXN
   1-deoxy-L-glycero-tetrulose 4-phosphate + 5-amino-6-(D-ribitylamino)uracil -> phosphate + H+ + 6,7-dimethyl-8-(1-D-ribityl)lumazine + 2 H2O  (CCO-CYTOSOL)
   Genes: PENSP10T00000008528

5. no name ENZRXN-16072
   2 6,7-dimethyl-8-(1-D-ribityl)lumazine + H+ -> riboflavin + 5-amino-6-(D-ribitylamino)uracil  (CCO-CYTOSOL)
   Genes: PENSP10T00000008528 or PENSP10T00000003243

6. no name ENZRXN66-2719
   ATP + FMN + H+ -> diphosphate + FAD  (CCO-CYTOSOL)
   Genes: PENSP10T00000005285

7. no name ENZRXN-16086
   D-ribulose 5-phosphate -> formate + H+ + 1-deoxy-L-glycero-tetrulose 4-phosphate  (CCO-CYTOSOL)
   Genes: PENSP10T00000010433

Genes: PENSP10T00000001163, PENSP10T00000001420, PENSP10T00000011276, PENSP10T00000005285, PENSP10T00000010433, PENSP10T00000008528, PENSP10T00000003243